Organism: Rattus norvegicus (translated from human by orthology)

Regulation collected from pathway and interaction resources:
A0A0G2JSI8 regulates transcription of [this gene product] [HTRIdb; PMID 20610535]
E2f4 regulates transcription of [this gene product] [HTRIdb; PMID 17531812]
Foxp3 regulates transcription of [this gene product] [HTRIdb; PMID 20554955]
Tp53 (Cellular tumor antigen p53) induces transcription of [this gene product] [ExTRI, GEREDB, NTNU.Curated, PAZAR, DoRothEA confidence D; PMID 19602589]

Target: A6JVK1
Identifier: A6JVK1